MapMan bin: Phytohormone action > salicylic acid > transport
Species: Prasinoderma coloniale
Database: MapMan bin assignment (PLAZA 5.0)
Identifier: 11.8.4
Parent bin: Phytohormone action > salicylic acid
Child terms with annotated genes: Phytohormone action > salicylic acid > transport > salicylic acid transporter (EDS5) (2)

Phytohormone action > salicylic acid > transport > salicylic acid transporter (EDS5) (2):
- PRCOL_00004759
- PRCOL_00005334
